One carbon pool by folate - Vigna radiata (mung bean)
KEGG pathway vra00670
Organism: Vigna radiata (mung bean) (Eukaryotes > Plants > Eudicots > Pea family)
Genes are placed on KEGG's reference pathway by orthology. The organism may not use every step.
Class: Metabolism > Metabolism of cofactors and vitamins

## C1-unit interconversion, prokaryotes (module M00140, complete in this genome)
1. Tetrahydrofolate <=> 5,10-Methylenetetrahydrofolate. 5,10-Methylenetetrahydrofolate + Glycine + H2O <=> Tetrahydrofolate + L-Serine (R00945, EC 2.1.2.1). Catalysed by glycine hydroxymethyltransferase: 106757830, 106759830, 106764877, 106775880, 106775890, 106778215, 106778304.
2. 5,10-Methylenetetrahydrofolate <=> 5,10-Methenyltetrahydrofolate. 5,10-Methylenetetrahydrofolate + NADP+ <=> 5,10-Methenyltetrahydrofolate + NADPH (R01220, EC 1.5.1.5). Catalysed by methylenetetrahydrofolate dehydrogenase (NADP+) / methenyltetrahydrofolate cyclohydrolase: 106756708, 106759289, 106774331.
3. 5,10-Methenyltetrahydrofolate <=> 10-Formyltetrahydrofolate. 5,10-Methenyltetrahydrofolate + H2O <=> 10-Formyltetrahydrofolate + H+ (R01655, EC 3.5.4.9). Catalysed by methylenetetrahydrofolate dehydrogenase (NADP+) / methenyltetrahydrofolate cyclohydrolase: 106756708, 106759289, 106774331.
4. 10-Formyltetrahydrofolate <=> Tetrahydrofolate. Tetrahydrofolate + Formate + ATP <=> ADP + Orthophosphate + 10-Formyltetrahydrofolate (R00943, EC 6.3.4.3). Catalysed by formate--tetrahydrofolate ligase: 106772396.

## Betaine biosynthesis, choline => betaine (module M00555, complete in this genome)
1. Choline => Betaine aldehyde. Choline + Oxygen + 2 Reduced ferredoxin + 2 H+ <=> Betaine aldehyde + 2 H2O + 2 Oxidized ferredoxin (R07409, EC 1.14.15.7). Catalysed by choline monooxygenase: 106768131.
2. Betaine aldehyde => Betaine. Betaine aldehyde + NAD+ + H2O <=> Betaine + NADH + 2 H+ (R02565, EC 1.2.1.8). Catalysed by betaine-aldehyde dehydrogenase: 106758570, 106768797; aldehyde dehydrogenase family 7 member A1: 106762243. Alternatively: Betaine aldehyde + NADP+ + H2O <=> Betaine + NADPH + 2 H+ (R02566, EC 1.2.1.8). Catalysed by betaine-aldehyde dehydrogenase: 106758570, 106768797; aldehyde dehydrogenase family 7 member A1: 106762243.

## Methionine degradation (module M00035, partly present)
1. L-Methionine => S-Adenosyl-L-methionine. Orthophosphate + Diphosphate + S-Adenosyl-L-methionine <=> ATP + L-Methionine + H2O (R00177, EC 2.5.1.6). Catalysed by S-adenosylmethionine synthetase: 106754854, 106757608, 106757909, 106768358, 106771425, 106780497.
2. S-Adenosyl-L-methionine => S-Adenosyl-L-homocysteine. S-Adenosyl-L-methionine + DNA cytosine <=> S-Adenosyl-L-homocysteine + 5-Methylcytosine in DNA (R04858, EC 2.1.1.37). Catalysed by DNA (cytosine-5)-methyltransferase 1: 106757981, 106762895, 106768707, 106774829, 106778058; DNA (cytosine-5)-methyltransferase 3: 106775873, 106775919.
3. S-Adenosyl-L-homocysteine => L-Homocysteine. S-Adenosyl-L-homocysteine + H2O <=> Adenosine + L-Homocysteine (R00192, EC 3.13.2.1). Catalysed by adenosylhomocysteinase: 106756231, 106776257.
4. L-Serine + L-Homocysteine => L-Cystathionine. Reaction R01290. No gene is listed for this step.

## Further reactions
Tetrahydrofolate <=> 5,10-Methylenetetrahydrofolate. [Protein]-S8-aminomethyldihydrolipoyllysine + Tetrahydrofolate <=> Dihydrolipoylprotein + 5,10-Methylenetetrahydrofolate + Ammonia (R04125, EC 2.1.2.10). Catalysed by glycine cleavage system T protein (aminomethyltransferase): 106768881.
5,10-Methylenetetrahydrofolate <=> Dihydrofolate. dUMP + 5,10-Methylenetetrahydrofolate <=> Dihydrofolate + dTMP (R02101, EC 2.1.1.45). Catalysed by dihydrofolate reductase / thymidylate synthase: 106755099, 106762733, 106765682.
Dihydrofolate <=> Tetrahydrofolate. Tetrahydrofolate + NAD+ <=> Dihydrofolate + NADH + H+ (R00936, EC 1.5.1.3). Catalysed by dihydrofolate reductase / thymidylate synthase: 106755099, 106762733, 106765682.
Dihydrofolate <=> Tetrahydrofolate. Tetrahydrofolate + NADP+ <=> Dihydrofolate + NADPH + H+ (R00939, EC 1.5.1.3). Catalysed by dihydrofolate reductase / thymidylate synthase: 106755099, 106762733, 106765682.
5,10-Methylenetetrahydrofolate => 5-Methyltetrahydrofolate. 5-Methyltetrahydrofolate + NAD+ <=> 5,10-Methylenetetrahydrofolate + NADH + H+ (R07168, EC 1.5.1.54). Catalysed by methylenetetrahydrofolate reductase (NADH): 106764957, 106770397, 106772224.
5,10-Methenyltetrahydrofolate => Folinic acid. Folinic acid <=> 5,10-Methenyltetrahydrofolate + H2O (R02300, EC 2.1.2.10). Catalysed by glycine cleavage system T protein (aminomethyltransferase): 106768881.
Folinic acid => 5,10-Methenyltetrahydrofolate. ATP + Folinic acid + H+ <=> ADP + Orthophosphate + 5,10-Methenyltetrahydrofolate (R02301, EC 6.3.3.2). Catalysed by 5-formyltetrahydrofolate cyclo-ligase: 106758145, 106766134.
5,10-Methenyltetrahydrofolate => Tetrahydrofolate. 5'-Phosphoribosylglycinamide + 5,10-Methenyltetrahydrofolate + H2O <=> 5'-Phosphoribosyl-N-formylglycinamide + Tetrahydrofolate (R04326, EC 2.1.2.2). Catalysed by phosphoribosylglycinamide formyltransferase: 106753776.
10-Formyltetrahydrofolate => Tetrahydrofolate. 10-Formyltetrahydrofolate + H2O <=> Formate + Tetrahydrofolate (R00944, EC 3.5.1.10). Catalysed by formyltetrahydrofolate deformylase: 106766853, 106777215.
10-Formyltetrahydrofolate <=> Tetrahydrofolate. 10-Formyltetrahydrofolate + 5'-Phosphoribosylglycinamide <=> Tetrahydrofolate + 5'-Phosphoribosyl-N-formylglycinamide (R04325, EC 2.1.2.2). Catalysed by phosphoribosylglycinamide formyltransferase: 106753776.
10-Formyltetrahydrofolate <=> Tetrahydrofolate. 10-Formyltetrahydrofolate + 1-(5'-Phosphoribosyl)-5-amino-4-imidazolecarboxamide <=> Tetrahydrofolate + 1-(5'-Phosphoribosyl)-5-formamido-4-imidazolecarboxamide (R04560, EC 2.1.2.3). Catalysed by phosphoribosylaminoimidazolecarboxamide formyltransferase / IMP cyclohydrolase: 106762887.
L-Homocysteine => L-Methionine. S-Methyl-L-methionine + L-Homocysteine <=> 2 L-Methionine (R11063, EC 2.1.1.10). Catalysed by homocysteine S-methyltransferase: 106757067, 106769688.
Folate => Tetrahydrofolate. Tetrahydrofolate + 2 NAD+ <=> Folate + 2 NADH + 2 H+ (R00937, EC 1.5.1.3). Catalysed by dihydrofolate reductase / thymidylate synthase: 106755099, 106762733, 106765682.
Folate => Tetrahydrofolate. Tetrahydrofolate + 2 NADP+ <=> Folate + 2 NADPH + 2 H+ (R00940, EC 1.5.1.3). Catalysed by dihydrofolate reductase / thymidylate synthase: 106755099, 106762733, 106765682.
Folate <=> Dihydrofolate. Dihydrofolate + NAD+ <=> Folate + NADH + H+ (R02235, EC 1.5.1.3). Catalysed by dihydrofolate reductase / thymidylate synthase: 106755099, 106762733, 106765682.
Folate <=> Dihydrofolate. Dihydrofolate + NADP+ <=> Folate + NADPH + H+ (R02236, EC 1.5.1.3). Catalysed by dihydrofolate reductase / thymidylate synthase: 106755099, 106762733, 106765682.

## Other genes on the map
106760445: glycine dehydrogenase (decarboxylating), mitochondrial-like [K00281; EC 1.4.4.2]
106764689: glycine dehydrogenase (decarboxylating), mitochondrial [K00281; EC 1.4.4.2]
106760144: dihydrolipoyl dehydrogenase 1, chloroplastic [K00382; EC 1.8.1.4]
106765435: dihydrolipoyl dehydrogenase 2, chloroplastic [K00382; EC 1.8.1.4]
106767441: glycine cleavage system H protein 2, mitochondrial isoform X2 [K02437]
106771085: glycine cleavage system H protein 2, mitochondrial [K02437]
106776968: glycine cleavage system H protein, mitochondrial [K02437]

## Modules complete in this genome
Tetrahydrofolate biosynthesis, GTP => THF (M00126)
C1-unit interconversion, prokaryotes (M00140)
Betaine biosynthesis, choline => betaine (M00555)
Glycine cleavage system (M00621)
